Pathway: Pentose phosphate pathway - Polistes fuscatus (common paper wasp)
KEGG pathway pfuc00030
Organism: Polistes fuscatus (common paper wasp) (Eukaryotes > Animals > Insects > Hymenoptera)
Projected from a reference pathway through KEGG orthologs, so not all of it need apply to this organism.
Class: Metabolism > Carbohydrate metabolism

The pentose phosphate pathway is a process of glucose turnover that produces NADPH as reducing equivalents and pentoses as essential parts of nucleotides. There are two different phases in the pathway. One is irreversible oxidative phase in which glucose-6P is converted to ribulose-5P by oxidative decarboxylation, and NADPH is generated. The other is reversible non-oxidative phase in which phosphorylated sugars are interconverted to generate xylulose-5P, ribulose-5P, and ribose-5P. Phosphoribosyl pyrophosphate (PRPP) formed from ribose-5P is an activated compound used in the biosynthesis of histidine and purine/pyrimidine nucleotides. This pathway map also shows the Entner-Doudoroff pathway where 6-P-gluconate is dehydrated and then cleaved into pyruvate and glyceraldehyde-3P.

Pentose phosphate pathway (Pentose phosphate cycle) (module M00004, complete in this genome):
1. beta-D-Glucose 6-phosphate => D-Glucono-1,5-lactone 6-phosphate. beta-D-Glucose 6-phosphate + NADP+ <=> D-Glucono-1,5-lactone 6-phosphate + NADPH + H+ (R02736, EC 1.1.1.363, 1.1.1.49). Catalysed by glucose-6-phosphate 1-dehydrogenase: Zw (122518407). Alternatively: beta-D-Glucose 6-phosphate + NAD+ <=> D-Glucono-1,5-lactone 6-phosphate + NADH + H+ (R10907, EC 1.1.1.363). Catalysed by glucose-6-phosphate 1-dehydrogenase: Zw.
2. D-Glucono-1,5-lactone 6-phosphate => 6-Phospho-D-gluconate. D-Glucono-1,5-lactone 6-phosphate + H2O <=> 6-Phospho-D-gluconate (R02035, EC 3.1.1.31). Catalysed by 6-phosphogluconolactonase: Pgls (122513153).
3. 6-Phospho-D-gluconate => D-Ribulose 5-phosphate. 6-Phospho-D-gluconate + NADP+ <=> D-Ribulose 5-phosphate + CO2 + NADPH + H+ (R01528, EC 1.1.1.44). Catalysed by 6-phosphogluconate dehydrogenase: Pgd (122525220). Alternatively: 6-Phospho-D-gluconate + NAD+ <=> D-Ribulose 5-phosphate + CO2 + NADH + H+ (R10221, EC 1.1.1.343). Catalysed by 6-phosphogluconate dehydrogenase: Pgd.
4. D-Ribulose 5-phosphate <=> D-Xylulose 5-phosphate (R01529, EC 5.1.3.1). Catalysed by ribulose-phosphate 3-epimerase: Rpe (122521474).
5. From the product of step 3: D-Ribulose 5-phosphate <=> D-Ribose 5-phosphate. D-Ribose 5-phosphate <=> D-Ribulose 5-phosphate (R01056, EC 5.3.1.6). Catalysed by ribose 5-phosphate isomerase A: Rpi (122520978).
6. D-Ribose 5-phosphate + D-Xylulose 5-phosphate <=> Sedoheptulose 7-phosphate + D-Glyceraldehyde 3-phosphate. Sedoheptulose 7-phosphate + D-Glyceraldehyde 3-phosphate <=> D-Ribose 5-phosphate + D-Xylulose 5-phosphate (R01641, EC 2.2.1.1). Catalysed by transketolase: 122523818.
7. Sedoheptulose 7-phosphate + D-Glyceraldehyde 3-phosphate <=> D-Erythrose 4-phosphate + D-Fructose 6-phosphate (R08575, EC 2.2.1.2). Catalysed by transaldolase: Taldo (122526137).
8. D-Erythrose 4-phosphate + D-Xylulose 5-phosphate <=> D-Fructose 6-phosphate + D-Glyceraldehyde 3-phosphate. D-Fructose 6-phosphate + D-Glyceraldehyde 3-phosphate <=> D-Erythrose 4-phosphate + D-Xylulose 5-phosphate (R01067, EC 2.2.1.1). Catalysed by transketolase: 122523818.
9. D-Fructose 6-phosphate <=> alpha-D-Glucose 6-phosphate. alpha-D-Glucose 6-phosphate <=> D-Fructose 6-phosphate (R13199, EC 5.3.1.9). Catalysed by glucose-6-phosphate isomerase: Pgi (122513435).
10. alpha-D-Glucose 6-phosphate <=> beta-D-Glucose 6-phosphate (R02739, EC 5.3.1.9). Catalysed by glucose-6-phosphate isomerase: Pgi.

Further reactions:
- D-Fructose 6-phosphate => D-Fructose 1,6-bisphosphate. ATP + D-Fructose 6-phosphate <=> ADP + D-Fructose 1,6-bisphosphate (R00756, EC 2.7.1.11). Catalysed by 6-phosphofructokinase 1: Pfk (122518131).
- D-Fructose 1,6-bisphosphate <=> D-Glyceraldehyde 3-phosphate. D-Fructose 1,6-bisphosphate <=> Glycerone phosphate + D-Glyceraldehyde 3-phosphate (R01068, EC 4.1.2.13). Catalysed by fructose-bisphosphate aldolase, class I: 122515003, 122516148, 122519263, Ald1 (122519991), 122521744, 122524557.
- D-Ribose 5-phosphate <=> 5-Phospho-alpha-D-ribose 1-diphosphate. ATP + D-Ribose 5-phosphate <=> AMP + 5-Phospho-alpha-D-ribose 1-diphosphate (R01049, EC 2.7.6.1). Catalysed by ribose-phosphate pyrophosphokinase: Prps (122524336).
- D-Fructose 1,6-bisphosphate => D-Fructose 6-phosphate. D-Fructose 1,6-bisphosphate + H2O <=> D-Fructose 6-phosphate + Orthophosphate (R00762, EC 3.1.3.11). Catalysed by fructose-1,6-bisphosphatase I: fbp (122521426).
- alpha-D-Glucose 6-phosphate <=> beta-D-Fructose 6-phosphate (R02740, EC 5.3.1.9). Catalysed by glucose-6-phosphate isomerase: Pgi.
- D-Glycerate => 2-Phospho-D-glycerate. D-Glycerate + ATP <=> 2-Phospho-D-glycerate + ADP (R08572, EC 2.7.1.165). Catalysed by glycerate 2-kinase: 122519795, 122525711.
- D-Glucose => D-Glucono-1,5-lactone. D-Glucose + Quinone <=> D-Glucono-1,5-lactone + Hydroquinone (R00305, EC 1.1.5.9). Catalysed by glucose 1-dehydrogenase (FAD, quinone): 122517157, 122518819, 122519477.
- D-Glucono-1,5-lactone => D-Gluconic acid. D-Glucono-1,5-lactone + H2O <=> D-Gluconic acid (R01519, EC 3.1.1.17). Catalysed by gluconolactonase: 122514533.
- D-Ribose <=> D-Ribose 5-phosphate. ATP + D-Ribose <=> ADP + D-Ribose 5-phosphate (R01051, EC 2.7.1.15). Catalysed by ribokinase: 122518474.
- alpha-D-Ribose 1-phosphate <=> D-Ribose 5-phosphate (R01057, EC 5.4.2.2, 5.4.2.7). Catalysed by phosphoglucomutase: Pgm1 (122514009); phosphoglucomutase / phosphopentomutase: Pgm2a (122521979).
- 2-Deoxy-D-ribose 1-phosphate <=> 2-Deoxy-D-ribose 5-phosphate (R02749, EC 5.4.2.7). Catalysed by phosphoglucomutase / phosphopentomutase: Pgm2a.
- 2-Deoxy-D-ribose 5-phosphate <=> D-Glyceraldehyde 3-phosphate. 2-Deoxy-D-ribose 5-phosphate <=> D-Glyceraldehyde 3-phosphate + Acetaldehyde (R01066, EC 4.1.2.4). Catalysed by deoxyribose-phosphate aldolase: Dera (122523857).
- Deoxyribose <=> 2-Deoxy-D-ribose 5-phosphate. 2-Deoxy-D-ribose 5-phosphate + ADP <=> Deoxyribose + ATP (R02750, EC 2.7.1.15). Catalysed by ribokinase: 122518474.

Modules complete in this genome:
- Pentose phosphate pathway (Pentose phosphate cycle) (M00004)
- PRPP biosynthesis, ribose-5P => PRPP (M00005)
- Pentose phosphate pathway, oxidative phase, glucose-6P => ribulose-5P (M00006)
- Pentose phosphate pathway, non-oxidative phase, fructose-6P => ribose-5P (M00007)
